Pathway: Galactose metabolism - Brucella suis 1330
KEGG pathway bms00052
Organism: Brucella suis 1330 (Prokaryotes > Bacteria > Alphaproteobacteria > Brucella)
The steps and any description are KEGG's general ones. This genome's genes are matched to them by orthology.
Class: Metabolism > Carbohydrate metabolism

[Galactose degradation, Leloir pathway, galactose => alpha-D-glucose-1P (module M00632, partly present)]
(1) D-Galactose <=> alpha-D-Galactose (R10619, EC 5.1.3.3). Catalysed by aldose 1-epimerase: galM (BR0857).
(2) alpha-D-Galactose => alpha-D-Galactose 1-phosphate. Reaction R01092. No gene is listed for this step.
(3) alpha-D-Galactose 1-phosphate + UDP-glucose <=> UDP-alpha-D-galactose + D-Glucose 1-phosphate. Reaction R00955. No gene is listed for this step.
(4) UDP-alpha-D-galactose <=> UDP-glucose. UDP-glucose <=> UDP-alpha-D-galactose (R00291, EC 5.1.3.2). Catalysed by UDP-glucose 4-epimerase: galE-1 (BR1066).

[Further reactions]
- 2-Dehydro-3-deoxy-D-galactonate => 2-Dehydro-3-deoxy-6-phospho-D-galactonate. ATP + 2-Dehydro-3-deoxy-D-galactonate <=> ADP + 2-Dehydro-3-deoxy-6-phospho-D-galactonate (R03387, EC 2.7.1.58). Catalysed by 2-dehydro-3-deoxygalactonokinase: dgoK (BRA0939).
- 2-Dehydro-3-deoxy-6-phospho-D-galactonate => D-Glyceraldehyde 3-phosphate. 2-Dehydro-3-deoxy-6-phospho-D-galactonate <=> Pyruvate + D-Glyceraldehyde 3-phosphate (R01064, EC 4.1.2.21). Catalysed by 2-dehydro-3-deoxyphosphogalactonate aldolase: BRA0938.
- D-Galactose => D-Galactono-1,4-lactone. D-Galactose + NAD+ <=> D-Galactono-1,4-lactone + NADH + H+ (R01094, EC 1.1.1.48). Catalysed by D-galactose 1-dehydrogenase: BRA0941.
- D-Galactose => D-Galactono-1,4-lactone. D-Galactose + NADP+ <=> D-Galactono-1,4-lactone + NADPH + H+ (R01097, EC 1.1.1.48). Catalysed by D-galactose 1-dehydrogenase: BRA0941.
- alpha-D-Glucose <=> alpha-D-Glucose 6-phosphate. ATP + alpha-D-Glucose <=> ADP + alpha-D-Glucose 6-phosphate (R01786, EC 2.7.1.2). Catalysed by glucokinase: glk (BRA1049).
- D-Glucose 1-phosphate <=> UDP-glucose. UTP + D-Glucose 1-phosphate <=> Diphosphate + UDP-glucose (R00289, EC 2.7.7.9). Catalysed by UTP--glucose-1-phosphate uridylyltransferase: galU (BRA0071).
- D-Glucose 1-phosphate <=> alpha-D-Glucose 6-phosphate (R00959, EC 5.4.2.2). Catalysed by phosphoglucomutase: pgm (BR0058).
